Organism: Mesorhizobium metallidurans STM 2683. Proteins placed by automatic annotation (unreviewed entries).

Sub-pathway: glycolate from 2-phosphoglycolate
Step 1 of 1: phosphoglycolate phosphatase (EC 3.1.3.18). Genes: gph (MESS2_440021, M5F4X2)
  2-phosphoglycolate + H2O = glycolate + phosphate [RHEA:14369]

Pathway: glycolate biosynthesis (organic acid metabolism) in Mesorhizobium metallidurans STM 2683.
